Organism: Oryza brachyantha
Source: MapMan bin assignment (PLAZA 5.0)

Genes assigned to this bin (2):
- LOC102700616 (pre-mRNA cleavage factor Im 25 kDa subunit 2)
- OB08G21660

MapMan bin: RNA processing > RNA 3'-end processing > mRNA polyadenylation > Cleavage Factor I (CF-Im) complex > component CPFS5/CFIm25
Identifier: 16.3.1.4.1
Parent bin: RNA processing > RNA 3'-end processing > mRNA polyadenylation > Cleavage Factor I (CF-Im) complex
